A KEGG organism pathway
Organism: Staphylococcus pasteuri (Prokaryotes > Bacteria > Bacilli > Staphylococcus)
Derived from the reference map by orthology, which does not show that the pathway is active here.

Reactions:
UDP-N-acetyl-alpha-D-glucosamine => UDP-N-acetyl-3-(1-carboxyvinyl)-D-glucosamine. Phosphoenolpyruvate + UDP-N-acetyl-alpha-D-glucosamine <=> UDP-N-acetyl-3-(1-carboxyvinyl)-D-glucosamine + Orthophosphate (R00660, EC 2.5.1.7). Catalysed by UDP-N-acetylglucosamine 1-carboxyvinyltransferase: STP1_0534, STP1_0558.
UDP-N-acetyl-3-(1-carboxyvinyl)-D-glucosamine => UDP-N-acetylmuramate. UDP-N-acetylmuramate + NAD+ <=> UDP-N-acetyl-3-(1-carboxyvinyl)-D-glucosamine + NADH + H+ (R03191, EC 1.3.1.98). Catalysed by UDP-N-acetylmuramate dehydrogenase: STP1_1825.
UDP-N-acetylmuramate => UDP-N-acetylmuramoyl-L-alanine. ATP + UDP-N-acetylmuramate + L-Alanine <=> ADP + Orthophosphate + UDP-N-acetylmuramoyl-L-alanine (R03193, EC 6.3.2.8). Catalysed by UDP-N-acetylmuramate--alanine ligase: STP1_0303.
UDP-N-acetylmuramoyl-L-alanine => UDP-N-acetylmuramoyl-L-alanyl-D-glutamate. ATP + UDP-N-acetylmuramoyl-L-alanine + D-Glutamate <=> ADP + Orthophosphate + UDP-N-acetylmuramoyl-L-alanyl-D-glutamate (R02783, EC 6.3.2.9). Catalysed by UDP-N-acetylmuramoylalanine--D-glutamate ligase: STP1_2214.
UDP-N-acetylmuramoyl-L-alanyl-D-glutamate => UDP-N-acetylmuramoyl-L-alanyl-gamma-D-glutamyl-L-lysine. ATP + UDP-N-acetylmuramoyl-L-alanyl-D-glutamate + L-Lysine <=> ADP + Orthophosphate + UDP-N-acetylmuramoyl-L-alanyl-gamma-D-glutamyl-L-lysine (R02786, EC 6.3.2.7). Catalysed by UDP-N-acetylmuramoyl-L-alanyl-D-glutamate-L-lysine ligase: STP1_2087.
UDP-N-acetylmuramoyl-L-alanyl-gamma-D-glutamyl-L-lysine + D-Alanyl-D-alanine => UDPMurNAc(oyl-L-Ala-D-gamma-Glu-L-Lys-D-Ala-D-Ala). ATP + UDP-N-acetylmuramoyl-L-alanyl-gamma-D-glutamyl-L-lysine + D-Alanyl-D-alanine <=> ADP + Orthophosphate + UDPMurNAc(oyl-L-Ala-D-gamma-Glu-L-Lys-D-Ala-D-Ala) (R04573, EC 6.3.2.10). Catalysed by UDP-N-acetylmuramoyl-tripeptide--D-alanyl-D-alanine ligase: STP1_0518.
UDPMurNAc(oyl-L-Ala-D-gamma-Glu-L-Lys-D-Ala-D-Ala) + di-trans,poly-cis-Undecaprenyl phosphate => MurAc(oyl-L-Ala-D-gamma-Glu-L-Lys-D-Ala-D-Ala)-diphospho-undecaprenol. UDPMurNAc(oyl-L-Ala-D-gamma-Glu-L-Lys-D-Ala-D-Ala) + di-trans,poly-cis-Undecaprenyl phosphate <=> UMP + MurAc(oyl-L-Ala-D-gamma-Glu-L-Lys-D-Ala-D-Ala)-diphospho-undecaprenol (R05629, EC 2.7.8.13). Catalysed by phospho-N-acetylmuramoyl-pentapeptide-transferase: STP1_2213.
MurAc(oyl-L-Ala-D-gamma-Glu-L-Lys-D-Ala-D-Ala)-diphospho-undecaprenol => Undecaprenyl-diphospho-N-acetylmuramoyl-(N-acetylglucosamine)-L-alanyl-gamma-D-glutamyl-L-lysyl-D-alanyl-D-alanine. MurAc(oyl-L-Ala-D-gamma-Glu-L-Lys-D-Ala-D-Ala)-diphospho-undecaprenol + UDP-N-acetyl-alpha-D-glucosamine <=> Undecaprenyl-diphospho-N-acetylmuramoyl-(N-acetylglucosamine)-L-alanyl-gamma-D-glutamyl-L-lysyl-D-alanyl-D-alanine + UDP (R05662, EC 2.4.1.227). Catalysed by UDP-N-acetylglucosamine--N-acetylmuramyl-(pentapeptide) pyrophosphoryl-undecaprenol N-acetylglucosamine transferase: murG (STP1_0013).
Undecaprenyl-diphospho-N-acetylmuramoyl-(N-acetylglucosamine)-L-alanyl-gamma-D-glutamyl-L-lysyl-D-alanyl-D-alanine => Undecaprenyl-diphospho-N-acetylmuramoyl-(N-acetylglucosamine)-L-alanyl-D-isoglutaminyl-L-lysyl-D-alanyl-D-alanine. ATP + Undecaprenyl-diphospho-N-acetylmuramoyl-(N-acetylglucosamine)-L-alanyl-gamma-D-glutamyl-L-lysyl-D-alanyl-D-alanine + Ammonia <=> ADP + Orthophosphate + Undecaprenyl-diphospho-N-acetylmuramoyl-(N-acetylglucosamine)-L-alanyl-D-isoglutaminyl-L-lysyl-D-alanyl-D-alanine (R05030, EC 6.3.5.13). Catalysed by lipid II isoglutaminyl synthase (glutamine-hydrolysing): STP1_0409; lipid II isoglutaminyl synthase (glutamine-hydrolysing): STP1_0410.
Undecaprenyl-diphospho-N-acetylmuramoyl-(N-acetylglucosamine)-L-alanyl-D-isoglutaminyl-L-lysyl-D-alanyl-D-alanine => Undecaprenyl-diphospho-N-acetylmuramoyl-(N-acetylglucosamine)-L-alanyl-D-isoglutaminyl-L-lysyl-(glycyl)-D-alanyl-D-alanine. Glycyl-tRNA(Gly) + Undecaprenyl-diphospho-N-acetylmuramoyl-(N-acetylglucosamine)-L-alanyl-D-isoglutaminyl-L-lysyl-D-alanyl-D-alanine <=> tRNA(Gly) + Undecaprenyl-diphospho-N-acetylmuramoyl-(N-acetylglucosamine)-L-alanyl-D-isoglutaminyl-L-lysyl-(glycyl)-D-alanyl-D-alanine (R08776, EC 2.3.2.16). Catalysed by peptidoglycan pentaglycine glycine transferase (the first glycine): femX (STP1_0738).
Undecaprenyl-diphospho-N-acetylmuramoyl-(N-acetylglucosamine)-L-alanyl-D-isoglutaminyl-L-lysyl-(glycyl)-D-alanyl-D-alanine => Undecaprenyl-diphospho-N-acetylmuramoyl-(N-acetylglucosamine)-L-alanyl-D-isoglutaminyl-L-lysyl-(glycyl)3-D-alanyl-D-alanine. 2 Glycyl-tRNA(Gly) + Undecaprenyl-diphospho-N-acetylmuramoyl-(N-acetylglucosamine)-L-alanyl-D-isoglutaminyl-L-lysyl-(glycyl)-D-alanyl-D-alanine <=> 2 tRNA(Gly) + Undecaprenyl-diphospho-N-acetylmuramoyl-(N-acetylglucosamine)-L-alanyl-D-isoglutaminyl-L-lysyl-(glycyl)3-D-alanyl-D-alanine (R08777, EC 2.3.2.17). Catalysed by peptidoglycan pentaglycine glycine transferase (the second and third glycine): femA2 (STP1_2404).
Undecaprenyl-diphospho-N-acetylmuramoyl-(N-acetylglucosamine)-L-alanyl-D-isoglutaminyl-L-lysyl-(glycyl)3-D-alanyl-D-alanine => Undecaprenyl-diphospho-N-acetylmuramoyl-(N-acetylglucosamine)-L-alanyl-D-isoglutaminyl-L-lysyl-(glycyl)5-D-alanyl-D-alanine. 2 Glycyl-tRNA(Gly) + Undecaprenyl-diphospho-N-acetylmuramoyl-(N-acetylglucosamine)-L-alanyl-D-isoglutaminyl-L-lysyl-(glycyl)3-D-alanyl-D-alanine <=> 2 tRNA(Gly) + Undecaprenyl-diphospho-N-acetylmuramoyl-(N-acetylglucosamine)-L-alanyl-D-isoglutaminyl-L-lysyl-(glycyl)5-D-alanyl-D-alanine (R08778, EC 2.3.2.18). Catalysed by peptidoglycan pentaglycine glycine transferase (the fourth and fifth glycine): femB (STP1_2405).
Undecaprenyl-diphospho-N-acetylmuramoyl-(N-acetylglucosamine)-L-alanyl-gamma-D-glutamyl-L-lysyl-(L-alanyl)-D-alanyl-D-alanine => Undecaprenyl-diphospho-N-acetylmuramoyl-(N-acetylglucosamine)-L-alanyl-gamma-D-glutamyl-L-lysyl-(L-alanyl-L-alanyl)-D-alanyl-D-alanine. L-Alanyl-tRNA + Undecaprenyl-diphospho-N-acetylmuramoyl-(N-acetylglucosamine)-L-alanyl-gamma-D-glutamyl-L-lysyl-(L-alanyl)-D-alanyl-D-alanine <=> tRNA(Ala) + Undecaprenyl-diphospho-N-acetylmuramoyl-(N-acetylglucosamine)-L-alanyl-gamma-D-glutamyl-L-lysyl-(L-alanyl-L-alanyl)-D-alanyl-D-alanine (R08780, EC 2.3.2.-). Catalysed by alanine adding enzyme: STP1_1421.
UDP-N-acetylmuramoyl-L-alanyl-gamma-D-glutamyl-meso-2,6-diaminopimelate + D-Alanyl-D-alanine => UDP-N-acetylmuramoyl-L-alanyl-D-glutamyl-6-carboxy-L-lysyl-D-alanyl-D-alanine. ATP + UDP-N-acetylmuramoyl-L-alanyl-gamma-D-glutamyl-meso-2,6-diaminopimelate + D-Alanyl-D-alanine <=> ADP + Orthophosphate + UDP-N-acetylmuramoyl-L-alanyl-D-glutamyl-6-carboxy-L-lysyl-D-alanyl-D-alanine (R04617, EC 6.3.2.10). Catalysed by UDP-N-acetylmuramoyl-tripeptide--D-alanyl-D-alanine ligase: STP1_0518.
UDP-N-acetylmuramoyl-L-alanyl-D-glutamyl-6-carboxy-L-lysyl-D-alanyl-D-alanine + di-trans,poly-cis-Undecaprenyl phosphate => Undecaprenyl-diphospho-N-acetylmuramoyl-L-alanyl-D-glutamyl-meso-2,6-diaminopimeloyl-D-alanyl-D-alanine. UDP-N-acetylmuramoyl-L-alanyl-D-glutamyl-6-carboxy-L-lysyl-D-alanyl-D-alanine + di-trans,poly-cis-Undecaprenyl phosphate <=> UMP + Undecaprenyl-diphospho-N-acetylmuramoyl-L-alanyl-D-glutamyl-meso-2,6-diaminopimeloyl-D-alanyl-D-alanine (R05630, EC 2.7.8.13). Catalysed by phospho-N-acetylmuramoyl-pentapeptide-transferase: STP1_2213.
Undecaprenyl-diphospho-N-acetylmuramoyl-L-alanyl-D-glutamyl-meso-2,6-diaminopimeloyl-D-alanyl-D-alanine => Undecaprenyl-diphospho-N-acetylmuramoyl-(N-acetylglucosamine)-L-alanyl-D-glutamyl-meso-2,6-diaminopimeloyl-D-alanyl-D-alanine. Undecaprenyl-diphospho-N-acetylmuramoyl-L-alanyl-D-glutamyl-meso-2,6-diaminopimeloyl-D-alanyl-D-alanine + UDP-N-acetyl-alpha-D-glucosamine <=> Undecaprenyl-diphospho-N-acetylmuramoyl-(N-acetylglucosamine)-L-alanyl-D-glutamyl-meso-2,6-diaminopimeloyl-D-alanyl-D-alanine + UDP (R05032, EC 2.4.1.227). Catalysed by UDP-N-acetylglucosamine--N-acetylmuramyl-(pentapeptide) pyrophosphoryl-undecaprenol N-acetylglucosamine transferase: murG.
UDP-N-acetyl-3-(1-carboxyvinyl)-D-glucosamine => UDP-N-acetylmuramate. UDP-N-acetylmuramate + NADP+ <=> UDP-N-acetyl-3-(1-carboxyvinyl)-D-glucosamine + NADPH + H+ (R03192, EC 1.3.1.98). Catalysed by UDP-N-acetylmuramate dehydrogenase: STP1_1825.
D-Alanine <=> D-Alanyl-D-alanine. ATP + 2 D-Alanine <=> ADP + Orthophosphate + D-Alanyl-D-alanine (R01150, EC 6.3.2.4). Catalysed by D-alanine-D-alanine ligase: STP1_0519.
di-trans,poly-cis-Undecaprenol => di-trans,poly-cis-Undecaprenyl phosphate. ATP + di-trans,poly-cis-Undecaprenol <=> ADP + di-trans,poly-cis-Undecaprenyl phosphate (R05626, EC 2.7.1.66). Catalysed by undecaprenol kinase: STP1_0146.
trans,trans-Farnesyl diphosphate => di-trans,poly-cis-Undecaprenyl diphosphate. trans,trans-Farnesyl diphosphate + 8 Isopentenyl diphosphate <=> di-trans,poly-cis-Undecaprenyl diphosphate + 8 Diphosphate (R06447, EC 2.5.1.31). Catalysed by undecaprenyl diphosphate synthase: STP1_2290.
di-trans,poly-cis-Undecaprenyl diphosphate => di-trans,poly-cis-Undecaprenyl phosphate. di-trans,poly-cis-Undecaprenyl diphosphate + H2O <=> di-trans,poly-cis-Undecaprenyl phosphate + Orthophosphate (R05627, EC 3.6.1.27). Catalysed by undecaprenyl-diphosphatase: uppP (STP1_1772).

Other genes on the map:
STP1_0038: putative transglycosylase [K05366; EC 2.4.99.28, 3.4.16.4]
STP1_2171: FtsW/RodA/SpoVE family cell division protein [K03588; EC 2.4.99.28]
rodA (STP1_0520): putative rod shape determining protein RodA [K05837; EC 2.4.99.28]
STP1_1250: putative penicillin binding protein 4 [K07258; EC 3.4.16.4]
STP1_1728: putative serine-type D-Ala-D-Ala carboxypeptidase [K07258; EC 3.4.16.4]
STP1_1247: putative D-alanyl-D-alanine carboxypeptidase [K07260; EC 3.4.17.14]
STP1_0294: glycosyl transferase family 51 [K12551; EC 2.4.99.28]
STP1_0394: monofunctional glycosyltransferase [K04478; EC 2.4.99.28]
STP1_2212: putative penicillin-binding protein [K12552; EC 3.4.-.-]
STP1_0129: penicillin-binding protein [K12553; EC 3.4.-.-]

This pathway is Peptidoglycan biosynthesis - Staphylococcus pasteuri.
KEGG pathway spas00550
Class: Metabolism > Glycan biosynthesis and metabolism
